Organism: Tripterygium wilfordii
Source: MapMan bin assignment (PLAZA 5.0)

Genes assigned to this bin (2):
- TWI39G0402
- TWI23G0148

MapMan bin: Protein translocation > chloroplast > thylakoid membrane Tat translocation system > component HCF106
Identifier: 23.1.6.3
Parent bin: Protein translocation > chloroplast > thylakoid membrane Tat translocation system
